# Pyruvate metabolism - Paenibacillus marchantiae
KEGG pathway pmah00620
Organism: Paenibacillus marchantiae (Prokaryotes > Bacteria > Bacilli > Paenibacillus)
The steps and any description are KEGG's general ones. This genome's genes are matched to them by orthology.
Class: Metabolism > Carbohydrate metabolism

Pyruvate oxidation, pyruvate => acetyl-CoA (module M00307, complete in this genome):
Step 1: Pyruvate + Thiamin diphosphate => 2-(alpha-Hydroxyethyl)thiamine diphosphate. Pyruvate + Thiamin diphosphate <=> 2-(alpha-Hydroxyethyl)thiamine diphosphate + CO2 (R00014, EC 1.2.4.1). Catalysed by pyruvate dehydrogenase E1 component subunit alpha: pdhA (PTQ21_24155); pyruvate dehydrogenase E1 component subunit beta: PTQ21_24150.
Step 2: 2-(alpha-Hydroxyethyl)thiamine diphosphate + Enzyme N6-(lipoyl)lysine <=> [Dihydrolipoyllysine-residue acetyltransferase] S-acetyldihydrolipoyllysine + Thiamin diphosphate (R03270, EC 1.2.4.1). Catalysed by pyruvate dehydrogenase E1 component subunit alpha: pdhA; pyruvate dehydrogenase E1 component subunit beta: PTQ21_24150.
Step 3: [Dihydrolipoyllysine-residue acetyltransferase] S-acetyldihydrolipoyllysine <=> Acetyl-CoA + Enzyme N6-(dihydrolipoyl)lysine. Acetyl-CoA + Enzyme N6-(dihydrolipoyl)lysine <=> CoA + [Dihydrolipoyllysine-residue acetyltransferase] S-acetyldihydrolipoyllysine (R02569, EC 2.3.1.12). Catalysed by pyruvate dehydrogenase E2 component (dihydrolipoyllysine-residue acetyltransferase): PTQ21_24145.
* Alternative to steps 1-3: Pyruvate => Acetyl-CoA. Pyruvate + CoA + NAD+ <=> Acetyl-CoA + CO2 + NADH + H+ (R00209, EC 1.2.1.104). Catalysed by pyruvate dehydrogenase E1 component subunit alpha: pdhA; pyruvate dehydrogenase E1 component subunit beta: PTQ21_24150; dihydrolipoyl dehydrogenase: lpdA (PTQ21_24140), lpdA (PTQ21_25925), lpdA (PTQ21_09150); pyruvate dehydrogenase E2 component (dihydrolipoyllysine-residue acetyltransferase): PTQ21_24145.
Step 4: Enzyme N6-(dihydrolipoyl)lysine <=> Enzyme N6-(lipoyl)lysine. Enzyme N6-(dihydrolipoyl)lysine + NAD+ <=> Enzyme N6-(lipoyl)lysine + NADH + H+ (R07618, EC 1.8.1.4). Catalysed by dihydrolipoyl dehydrogenase: lpdA.

Phosphate acetyltransferase-acetate kinase pathway, acetyl-CoA => acetate (module M00579, complete in this genome):
Step 1: Acetyl-CoA <=> Acetyl phosphate. Acetyl-CoA + Orthophosphate <=> CoA + Acetyl phosphate (R00230, EC 2.3.1.8). Catalysed by putative phosphotransacetylase: PTQ21_16890.
Step 2: Acetyl phosphate <=> Acetate. ATP + Acetate <=> ADP + Acetyl phosphate (R00315, EC 2.7.2.1). Catalysed by acetate kinase: PTQ21_25285.

CAM (Crassulacean acid metabolism), dark (module M00168, complete in this genome):
Step 1: Phosphoenolpyruvate + CO2 => Oxaloacetate. Orthophosphate + Oxaloacetate <=> H2O + Phosphoenolpyruvate + CO2 (R00345, EC 4.1.1.31). Catalysed by phosphoenolpyruvate carboxylase: ppc (PTQ21_01405).
Step 2: Oxaloacetate <=> (S)-Malate. (S)-Malate + NAD+ <=> Oxaloacetate + NADH + H+ (R00342, EC 1.1.1.37). Catalysed by malate dehydrogenase: mdh (PTQ21_14905).

Further reactions:
* Pyruvate <=> Phosphoenolpyruvate. ATP + Pyruvate + Orthophosphate <=> AMP + Phosphoenolpyruvate + Diphosphate (R00206, EC 2.7.9.1). Catalysed by pyruvate, orthophosphate dikinase: PTQ21_17880.
* Phosphoenolpyruvate => Pyruvate. ATP + Pyruvate <=> ADP + Phosphoenolpyruvate (R00200, EC 2.7.1.40). Catalysed by pyruvate kinase: pyk (PTQ21_14875), pyk (PTQ21_06765).
* Acetyl-CoA + Formate <=> Pyruvate. Acetyl-CoA + Formate <=> CoA + Pyruvate (R00212, EC 2.3.1.54). Catalysed by formate C-acetyltransferase: pflB (PTQ21_26245).
* Acetate <=> Acetyl adenylate. ATP + Acetate <=> Diphosphate + Acetyl adenylate (R00316, EC 6.2.1.1). Catalysed by acetyl-CoA synthetase: PTQ21_18475, acsA (PTQ21_26730).
* Acetyl adenylate <=> Acetyl-CoA. Acetyl adenylate + CoA <=> AMP + Acetyl-CoA (R00236, EC 6.2.1.1). Catalysed by acetyl-CoA synthetase: PTQ21_18475, acsA.
* (S)-Malate <=> Pyruvate. (S)-Malate + NAD+ <=> Pyruvate + CO2 + NADH + H+ (R00214, EC 1.1.1.38). Catalysed by malate dehydrogenase (oxaloacetate-decarboxylating): PTQ21_15940, PTQ21_19510.
* Pyruvate => Acetate. Pyruvate + Ubiquinone + H2O <=> Acetate + Ubiquinol + CO2 (R03145, EC 1.2.5.1). Catalysed by pyruvate dehydrogenase (quinone): poxB (PTQ21_21425).
* Acetyl-CoA => Malonyl-CoA. ATP + Acetyl-CoA + HCO3- <=> ADP + Orthophosphate + Malonyl-CoA (R00742, EC 6.4.1.2). Catalysed by acetyl-CoA carboxylase, biotin carboxylase subunit: accC (PTQ21_26060); acetyl-CoA carboxylase carboxyl transferase subunit alpha: PTQ21_14870; acetyl-CoA carboxylase carboxyl transferase subunit beta: accD (PTQ21_14865); acetyl-CoA carboxylase biotin carboxyl carrier protein: accB (PTQ21_26065).
* Acetyl-CoA => alpha-Isopropylmalate. alpha-Isopropylmalate + CoA <=> Acetyl-CoA + 3-Methyl-2-oxobutanoic acid + H2O (R01213, EC 2.3.3.13). Catalysed by 2-isopropylmalate synthase: PTQ21_14115, cimA (PTQ21_15520), PTQ21_11715.
* Phosphoenolpyruvate => Pyruvate. Nucleoside triphosphate + Pyruvate <=> NDP + Phosphoenolpyruvate (R02320, EC 2.7.1.40). Catalysed by pyruvate kinase: pyk.
* (S)-Malate <=> Fumarate. (S)-Malate <=> Fumarate + H2O (R01082, EC 4.2.1.2). Catalysed by fumarate hydratase, class II: fumC (PTQ21_21045).
* (S)-Malate <=> Oxaloacetate. (S)-Malate + FAD <=> Oxaloacetate + FADH2 (R01257, EC 1.1.5.4). Catalysed by malate dehydrogenase (quinone): PTQ21_04720.
* (S)-Lactate <=> Pyruvate. (S)-Lactate + NAD+ <=> Pyruvate + NADH + H+ (R00703, EC 1.1.1.27). Catalysed by L-lactate dehydrogenase: PTQ21_20915, PTQ21_07690.
* Ethanol <=> Acetaldehyde. Ethanol + NADP+ <=> Acetaldehyde + NADPH + H+ (R00746, EC 1.1.1.2). Catalysed by alcohol dehydrogenase (NADP+): PTQ21_23765.
* Acetaldehyde <=> Acetyl-CoA. Acetaldehyde + CoA + NAD+ <=> Acetyl-CoA + NADH + H+ (R00228, EC 1.2.1.10). Catalysed by acetaldehyde dehydrogenase / alcohol dehydrogenase: adhE (PTQ21_26250).
* Acetaldehyde <=> Acetate. Acetaldehyde + NAD+ + H2O <=> Acetate + NADH + H+ (R00710, EC 1.2.1.3). Catalysed by aldehyde dehydrogenase (NAD+): PTQ21_24365, PTQ21_21380.
* Ethanol <=> Acetaldehyde. Ethanol + NAD+ <=> Acetaldehyde + NADH + H+ (R00754, EC 1.1.1.1). Catalysed by alcohol dehydrogenase: PTQ21_20835; S-(hydroxymethyl)glutathione dehydrogenase / alcohol dehydrogenase: PTQ21_15110; acetaldehyde dehydrogenase / alcohol dehydrogenase: adhE.
* (R)-S-Lactoylglutathione => (R)-Lactate. (R)-S-Lactoylglutathione + H2O <=> Glutathione + (R)-Lactate (R01736, EC 3.1.2.6). Catalysed by hydroxyacylglutathione hydrolase: PTQ21_00485.
* Methylglyoxal <=> (S)-Lactaldehyde. (S)-Lactaldehyde + NADP+ <=> Methylglyoxal + NADPH + H+ (R02260, EC 1.1.1.283). Catalysed by methylglyoxal/glyoxal reductase: PTQ21_15255, PTQ21_04075, PTQ21_07305.
* (R)-S-Lactoylglutathione <=> Methylglyoxal. (R)-S-Lactoylglutathione <=> Glutathione + Methylglyoxal (R02530, EC 4.4.1.5). Catalysed by lactoylglutathione lyase: PTQ21_17875, PTQ21_07480, PTQ21_11260, PTQ21_28640.

Compounds on the reference map, across all species:
Pyruvate; Acetyl-CoA; Acetate; Oxaloacetate; Succinate; Formate; Thiamin diphosphate; Phosphoenolpyruvate; Malonyl-CoA; Acetaldehyde; Fumarate; (S)-Malate; (S)-Lactate; Acetyl phosphate; (R)-Lactate; Acetoacetyl-CoA; (S)-Lactaldehyde; Ethanol; Methylglyoxal; (R)-Lactaldehyde; (R)-2-Hydroxybutane-1,2,4-tricarboxylate; (R)-2-Ethylmalate; alpha-Isopropylmalate; Acetylenedicarboxylate; (R)-S-Lactoylglutathione; 2-Hydroxyethylenedicarboxylate; 2-(alpha-Hydroxyethyl)thiamine diphosphate; Acetyl adenylate; 2-Propylmalate; Enzyme N6-(lipoyl)lysine; Enzyme N6-(dihydrolipoyl)lysine; [Dihydrolipoyllysine-residue acetyltransferase] S-acetyldihydrolipoyllysine

Modules complete in this genome:
* Phosphate acetyltransferase-acetate kinase pathway, acetyl-CoA => acetate (M00579)
* CAM (Crassulacean acid metabolism), dark (M00168)
* Pyruvate oxidation, pyruvate => acetyl-CoA (M00307)

Related pathways:
* Glycolysis / Gluconeogenesis; Citrate cycle (TCA cycle); Fatty acid biosynthesis; Alanine, aspartate and glutamate metabolism; Glycine, serine and threonine metabolism; Valine, leucine and isoleucine biosynthesis; Lysine biosynthesis; Glyoxylate and dicarboxylate metabolism; Propanoate metabolism; Butanoate metabolism; Nicotinate and nicotinamide metabolism
